A KEGG organism pathway
Organism: Oxyura jamaicensis (ruddy duck) (Eukaryotes > Animals > Birds > Anseriformes)
The steps and any description are KEGG's general ones. This genome's genes are matched to them by orthology.
Only part of this genome's gene assignments is listed here.

## Genes
- DHFR (118155951): dihydrofolate reductase [K00287; EC 1.5.1.3]
- 118155754: betaine-homocysteine S-methyltransferase [K00544; EC 2.1.1.5]
- SHMT2 (118155507): glycine hydroxymethyltransferase [K00600; EC 2.1.2.1]
- SHMT1 (118174414): glycine hydroxymethyltransferase [K00600; EC 2.1.2.1]
- MTHFS (118172295): 5-formyltetrahydrofolate cyclo-ligase [K01934; EC 6.3.3.2]
- 118174082: ATP-binding cassette, subfamily C (CFTR/MRP), member 1 [K05665; EC 7.6.2.3]
- ABCC3 (118175931): ATP-binding cassette, subfamily C (CFTR/MRP), member 3 [K05667]
- ABCC5 (118171615): ATP-binding cassette, subfamily C (CFTR/MRP), member 5 [K05668]
- ABCC4 (118162815): ATP-binding cassette, subfamily C (CFTR/MRP), member 4 [K05673]
- 118169212: ATP-binding cassette, subfamily G (WHITE), member 2 [K05681]
- SLCO2B1 (118169374): solute carrier organic anion transporter family, member 2B [K14352]
- FOLH1B (118168560): glutamate carboxypeptidase II (folate hydrolase 1) [K14592; EC 3.4.17.21]
- SLC19A1 (118169874): solute carrier family 19 (folate transporter), member 1 [K14609]
- SLC46A1 (118176122): MFS transporter, PCFT/HCP family, solute carrier family 46 (folate transporter), member 1 [K14613]
- MTHFR (118177074): methylenetetrahydrofolate reductase (NADPH) [K25004; EC 1.5.1.53]

The pathway described above: Folate transport and metabolism - Oxyura jamaicensis (ruddy duck)
KEGG pathway oja04981
Class: Organismal Systems > Digestive system
